# Multi-process regulation > Rop-GTPase regulatory system > RopGEF guanine nucleotide exchange factor activities > exchange factor (PRONE)

Organism: Lactuca sativa
Source: MapMan bin assignment (PLAZA 5.0)

Genes assigned to this bin (15):
- Lsat_1_v5_gn_1_35220
- Lsat_1_v5_gn_2_117020
- Lsat_1_v5_gn_3_137080
- Lsat_1_v5_gn_3_47280
- Lsat_1_v5_gn_4_69980
- Lsat_1_v5_gn_5_103520
- Lsat_1_v5_gn_5_130880
- Lsat_1_v5_gn_6_17380
- Lsat_1_v5_gn_6_74280
- Lsat_1_v5_gn_7_40760
- Lsat_1_v5_gn_7_4700
- Lsat_1_v5_gn_8_28081
- Lsat_1_v5_gn_8_84040
- Lsat_1_v5_gn_8_95381
- Lsat_1_v5_gn_9_63021

Identifier: 27.4.3.1
Parent bin: Multi-process regulation > Rop-GTPase regulatory system > RopGEF guanine nucleotide exchange factor activities
